L-idonate degradation in Lachnoclostridium sp. SNUG30386 / [Clostridium] sp. CAG:43 (metagenomic species pangenome msp_0346)
Subsystem of Gut microbiome atlas model msp_0346, a genome-scale metabolic model of Lachnoclostridium sp. SNUG30386 / [Clostridium] sp. CAG:43 (metagenomic species pangenome msp_0346). It holds 4 reactions.
The model file names no subsystems; reactions are grouped by the subsystem or pathway that their identifiers have in BiGG, VMH, KEGG or MetaCyc, so a group may be only a fragment of its pathway.

reaction | equation | compartment | EC | gene rule | PMID
D-Gluconate:NAD+ 5-oxidoreductase | NADH + H+ + 5-Dehydrogluconate → NAD + GLCN | cytosol | 1.1.1.69 | - | -
D-Gluconate:NADP+ 5-oxidoreductase | NADPH + H+ + 5-Dehydrogluconate → NADP + GLCN | cytosol | 1.1.1.69 | - | -
L-Idonate:NAD oxidoreductase | NADH + H+ + 5-Dehydrogluconate → NAD + L-Idonate | cytosol | 1.1.1.264 | - | -
L-Idonate:NADP oxidoreductase | NADPH + H+ + 5-Dehydrogluconate → NADP + L-Idonate | cytosol | 1.1.1.128, 1.1.1.264 | - | -